Pathway: Lipoic acid metabolism - Paracoccus sediminicola
KEGG pathway pdim00785
Organism: Paracoccus sediminicola (Prokaryotes > Bacteria > Alphaproteobacteria > Paracoccus)
Derived from the reference map by orthology, which does not show that the pathway is active here.
Only part of this genome's gene assignments is listed here.
Class: Metabolism > Metabolism of cofactors and vitamins

Lipoic acid biosynthesis, plants and bacteria, octanoyl-ACP => dihydrolipoyl-E2/H (module M00881, complete in this genome)
Step 1: Octanoyl-[acp] => [Lipoyl-carrier protein E2]-N6-octanoyl-L-lysine. Octanoyl-[acp] + Lipoyl-carrier protein E2 <=> [Lipoyl-carrier protein E2]-N6-octanoyl-L-lysine + Acyl-carrier protein (R12427, EC 2.3.1.181). Catalysed by lipoyl(octanoyl) transferase: lipB (PAF18_10270).
Step 2: [Lipoyl-carrier protein E2]-N6-octanoyl-L-lysine => Enzyme N6-(dihydrolipoyl)lysine. [Lipoyl-carrier protein E2]-N6-octanoyl-L-lysine + [Fe-S] cluster scaffold protein carrying a [4Fe-4S]2+ cluster + 2 S-Adenosyl-L-methionine + 2 Reduced [2Fe-2S] ferredoxin + 8 H+ <=> Enzyme N6-(dihydrolipoyl)lysine + [Fe-S] cluster scaffold protein + 2 Hydrogen sulfide + 4 Fe2+ + 2 L-Methionine + 2 5'-Deoxyadenosine + 2 Oxidized [2Fe-2S] ferredoxin (R12423, EC 2.8.1.8). Catalysed by lipoyl synthase: lipA (PAF18_05135).
Step 3: From the substrate of step 1: Octanoyl-[acp] => [Glycine cleavage system H]-N6-octanoyl-L-lysine. Octanoyl-[acp] + Glycine cleavage system H <=> [Glycine cleavage system H]-N6-octanoyl-L-lysine + Acyl-carrier protein (R12428, EC 2.3.1.181). Catalysed by lipoyl(octanoyl) transferase: lipB.
Step 4: [Glycine cleavage system H]-N6-octanoyl-L-lysine => Dihydrolipoylprotein. [Glycine cleavage system H]-N6-octanoyl-L-lysine + [Fe-S] cluster scaffold protein carrying a [4Fe-4S]2+ cluster + 2 S-Adenosyl-L-methionine + 2 Reduced [2Fe-2S] ferredoxin + 8 H+ <=> Dihydrolipoylprotein + [Fe-S] cluster scaffold protein + 2 Hydrogen sulfide + 4 Fe2+ + 2 L-Methionine + 2 5'-Deoxyadenosine + 2 Oxidized [2Fe-2S] ferredoxin (R12424, EC 2.8.1.8). Catalysed by lipoyl synthase: lipA.

Glycine cleavage system (module M00621, complete in this genome)
Step 1: Glycine + Lipoylprotein <=> [Protein]-S8-aminomethyldihydrolipoyllysine + CO2 (R03425, EC 1.4.4.2). Catalysed by glycine cleavage system P protein (glycine dehydrogenase): gcvP (PAF18_13765).
Step 2: [Protein]-S8-aminomethyldihydrolipoyllysine + Tetrahydrofolate <=> Dihydrolipoylprotein + 5,10-Methylenetetrahydrofolate + Ammonia (R04125, EC 2.1.2.10). Catalysed by glycine cleavage system T protein (aminomethyltransferase): gcvT (PAF18_13755).
Step 3: Dihydrolipoylprotein <=> Lipoylprotein. Dihydrolipoylprotein + NAD+ <=> Lipoylprotein + NADH + H+ (R03815, EC 1.8.1.4). Catalysed by dihydrolipoyl dehydrogenase: lpdA (PAF18_01400), lpdA (PAF18_07765).
Step 4: From the substrate of step 2: Glycine + Tetrahydrofolate => Ammonia + 5,10-Methylenetetrahydrofolate. Glycine + Tetrahydrofolate + NAD+ <=> 5,10-Methylenetetrahydrofolate + Ammonia + CO2 + NADH + H+ (R01221, EC 1.4.1.27). Catalysed by glycine cleavage system P protein (glycine dehydrogenase): gcvP; dihydrolipoyl dehydrogenase: lpdA; glycine cleavage system T protein (aminomethyltransferase): gcvT; glycine cleavage system H protein: gcvH (PAF18_13760).

Further reactions
- Pyruvate + Thiamin diphosphate => 2-(alpha-Hydroxyethyl)thiamine diphosphate. Pyruvate + Thiamin diphosphate <=> 2-(alpha-Hydroxyethyl)thiamine diphosphate + CO2 (R00014, EC 1.2.4.1). Catalysed by pyruvate dehydrogenase E1 component subunit alpha: pdhA (PAF18_03100).
- 2-(alpha-Hydroxyethyl)thiamine diphosphate + Enzyme N6-(lipoyl)lysine <=> [Dihydrolipoyllysine-residue acetyltransferase] S-acetyldihydrolipoyllysine + Thiamin diphosphate (R03270, EC 1.2.4.1). Catalysed by pyruvate dehydrogenase E1 component subunit alpha: pdhA.
- [Dihydrolipoyllysine-residue acetyltransferase] S-acetyldihydrolipoyllysine => Acetyl-CoA + Enzyme N6-(dihydrolipoyl)lysine. Acetyl-CoA + Enzyme N6-(dihydrolipoyl)lysine <=> CoA + [Dihydrolipoyllysine-residue acetyltransferase] S-acetyldihydrolipoyllysine (R02569, EC 2.3.1.12). Catalysed by pyruvate dehydrogenase E2 component (dihydrolipoyllysine-residue acetyltransferase): PAF18_03090.
- Enzyme N6-(dihydrolipoyl)lysine <=> Enzyme N6-(lipoyl)lysine. Enzyme N6-(dihydrolipoyl)lysine + NAD+ <=> Enzyme N6-(lipoyl)lysine + NADH + H+ (R07618, EC 1.8.1.4). Catalysed by dihydrolipoyl dehydrogenase: lpdA.
- [Dihydrolipoyllysine-residue succinyltransferase] S-glutaryldihydrolipoyllysine => Enzyme N6-(dihydrolipoyl)lysine + Glutaryl-CoA. Glutaryl-CoA + Enzyme N6-(dihydrolipoyl)lysine <=> CoA + [Dihydrolipoyllysine-residue succinyltransferase] S-glutaryldihydrolipoyllysine (R02571, EC 2.3.1.61). Catalysed by 2-oxoglutarate dehydrogenase E2 component (dihydrolipoamide succinyltransferase): odhB (PAF18_07605).
- [Dihydrolipoyllysine-residue succinyltransferase] S-succinyldihydrolipoyllysine => Succinyl-CoA + Enzyme N6-(dihydrolipoyl)lysine. Succinyl-CoA + Enzyme N6-(dihydrolipoyl)lysine <=> CoA + [Dihydrolipoyllysine-residue succinyltransferase] S-succinyldihydrolipoyllysine (R02570, EC 2.3.1.61). Catalysed by 2-oxoglutarate dehydrogenase E2 component (dihydrolipoamide succinyltransferase): odhB.

Modules complete in this genome
- Glycine cleavage system (M00621)
- Lipoic acid biosynthesis, plants and bacteria, octanoyl-ACP => dihydrolipoyl-E2/H (M00881)
